amino acid metabolism > synthesis > histidine > glutamine amidotransferase/cyclase;amino acid metabolism
Chlamydomonas reinhardtii, MapMan bin assignment (MapMan 3, JGI v5.5)

Parent bin: amino acid metabolism > synthesis > histidine
Child terms with annotated genes: amino acid metabolism > synthesis > histidine > glutamine amidotransferase/cyclase;amino acid metabolism > synthesis (1)

amino acid metabolism > synthesis > histidine > glutamine amidotransferase/cyclase;amino acid metabolism > synthesis (1):
CHLRE_02g103850v5
